Organism: Setaria italica
Source: SetariaCyc table of 20230103 (computationally predicted pathway/genome database)

Steps:
1. (3S)-2,3-epoxy-2,3-dihydrosqualene => β-amyrin (EC 5.4.99.39)
   enzyme: β-amyrin synthase, encoded by Seita.4G270200, Seita.4G158900, Seita.3G100000
2. (3S)-2,3-epoxy-2,3-dihydrosqualene => cycloartenol (EC 5.4.99.8)
   enzyme: cycloartenol synthase, encoded by Seita.1G091700, Seita.6G022900, Seita.7G138400, Seita.2G154600, Seita.2G064800

Genes (8): Seita.4G270200, Seita.4G158900, Seita.3G100000, Seita.1G091700, Seita.6G022900, Seita.7G138400, Seita.2G154600, Seita.2G064800

Pathway name: avenacin biosynthesis, initial reactions

Identifier: PWY-6115
Pathway class: Triterpenoid Biosynthesis
Linked pathways: cycloartenol -> phytosterol biosynthesis (plants); (3S)-2,3-epoxy-2,3-dihydrosqualene -> epoxysqualene biosynthesis
Evidence in the reference record: computational

Summary (from the reference record of this pathway):
avenacin is a antifungal saponins in which the aglycones are β-amyrin-derived pentacyclic triterpenoids esterified with either N-methylanthranilic acid or benzoic acid, and the sugar unit is a branched trisaccharide. They are found exclusively in Avena oat roots and have been implicated in the resistance of Avena seedlings to the fungal soil pathogen Gaeumannomyces graminis var. tritici, the causal agent of `take-all' disease of wheat and barley. The pentacyclic triterpenoid part of the avenacins, in common with the tetracyclic triterpenoid ring system of the phytosterols and their conjugates, is formed from mevalonic acid by way of isopentenyl diphosphate, farnesyl diphosphate and 2,3-oxidosqualene. The avenacin and phytosterol pathways then diverge with the cyclization of (3S)-2,3-epoxy-2,3-dihydrosqualene to form the β-amyrin needed for avenacin biosynthesis and the cycloartenol needed for phytosterol biosynthesis. The formation of avenacin from β-amyrin requires: (i) extensive oxyfunctionalization of the pentacyclic triterpenoid nucleus of b- amyrin, (ii) esterification of the partly or fully functionalized β-amyrin nucleus with either N-methylanthranilic acid, avenacin A-1 and B-1 or benzoic acid avenacin A-2 and B-2 [PMID 10872206].
